Organism: Spirodela polyrhiza
Source: MapMan bin assignment (PLAZA 5.0)

Genes assigned to this bin (1):
- Spipo1G0081200

MapMan bin: Vesicle trafficking > Golgi-ER retrograde trafficking > vesicle tethering > COG tethering complex > component COG7
Identifier: 22.2.3.1.7
Parent bin: Vesicle trafficking > Golgi-ER retrograde trafficking > vesicle tethering > COG tethering complex
